Clusters of the STRING functional association network
Organism: Barnesiella viscericola DSM 18177

Mixed, incl. Xylan degradation, and Flavin reductase like domain: AHF11685.1, AHF12612.1, AHF13816.1, AHF12613.1, AHF12980.1, AHF13909.1, AHF12982.1
Mixed, incl. Tetratricopeptide repeat, and alanyl-tRNA aminoacylation: AHF13784.1, AHF12485.1, AHF13785.1, AHF13786.1, AHF12486.1
Mixed, incl. Valine, leucine and isoleucine degradation, and Transferase activity, transferring sulphur-containing groups: AHF13581.1, AHF13582.1, AHF11811.1, AHF11812.1, AHF11813.1, AHF13583.1, AHF13584.1, AHF12170.1, AHF12348.1, AHF13828.1, AHF12672.1, AHF13829.1, miaB, AHF12674.1, AHF13830.1
Mixed, incl. Methylmalonyl-CoA mutase, and Vicinal oxygen chelate (VOC) domain: AHF11812.1, AHF11813.1, AHF13583.1, AHF13584.1, AHF12170.1, AHF12348.1
Mixed, incl. TRAM domain, and Acetate metabolic process: AHF13828.1, AHF12672.1, AHF13829.1, miaB, AHF12674.1
Mixed, incl. ABC transporters, and OmpA family: AHF13685.1, AHF12103.1, AHF12104.1, AHF13686.1, AHF12105.1, AHF13687.1, AHF12292.1, AHF12293.1, AHF13747.1, AHF13748.1, AHF12295.1, AHF12296.1, AHF12821.1, AHF12822.1, AHF13869.1, AHF12927.1, AHF13895.1, AHF12952.1, AHF12953.1, AHF13199.1, AHF13200.1, AHF13201.1, AHF13202.1
Mixed, incl. ABC transporters, and Endopeptidase, NLPC/P60 domain: AHF13685.1, AHF12103.1, AHF12104.1, AHF13686.1, AHF12105.1, AHF13687.1, AHF12927.1, AHF13895.1, AHF12952.1, AHF12953.1, AHF13199.1, AHF13200.1, AHF13201.1, AHF13202.1
ABC transporters, and AsnC-type HTH domain: AHF12952.1, AHF12953.1, AHF13199.1, AHF13200.1, AHF13201.1, AHF13202.1
Mixed, incl. Transcription regulator HTH, GntR, and OmpA family: AHF13685.1, AHF12103.1, AHF12104.1, AHF13686.1, AHF12105.1, AHF13687.1
Mixed, incl. Peptidase M20, and OmpA family: AHF12292.1, AHF12293.1, AHF13747.1, AHF13748.1, AHF12295.1, AHF12296.1
Mixed, incl. Peptidase M3A/M3B, and NAD+ kinase activity: AHF11822.1, AHF11823.1, AHF11824.1, AHF13589.1, AHF13946.1, AHF13256.1
ATP synthesis: atpD, AHF13007.1, atpB, atpE, atpF, atpH, atpA, atpG
Mostly uncharacterized, incl. TraG, P-loop domain, and Protein of unknown function DUF3408: AHF13083.1, AHF13084.1, AHF13085.1, AHF13086.1, AHF13087.1, AHF13088.1, AHF13089.1, AHF13090.1, AHF13091.1, AHF13092.1, AHF13093.1, AHF13094.1, AHF13095.1, AHF13097.1, AHF13098.1, AHF13099.1, AHF13101.1, AHF13102.1, AHF13994.1, AHF13366.1, AHF13367.1, AHF13368.1, AHF13369.1, AHF13370.1, AHF13371.1, AHF13372.1, AHF13373.1, AHF13374.1, AHF13375.1, AHF13376.1, AHF13377.1, AHF13378.1, AHF13379.1, AHF13380.1, AHF13381.1, AHF13382.1, AHF13383.1, AHF13384.1, AHF13385.1, AHF13386.1, AHF13995.1, AHF13390.1, AHF13391.1
Mostly uncharacterized, incl. TraG, P-loop domain, and Protein of unknown function DUF3408: AHF13083.1, AHF13084.1, AHF13085.1, AHF13086.1, AHF13087.1, AHF13088.1, AHF13089.1, AHF13090.1, AHF13091.1, AHF13092.1, AHF13093.1, AHF13094.1, AHF13095.1, AHF13097.1, AHF13098.1, AHF13099.1, AHF13101.1, AHF13102.1, AHF13371.1, AHF13372.1, AHF13374.1, AHF13375.1, AHF13376.1, AHF13378.1, AHF13380.1, AHF13381.1, AHF13382.1, AHF13383.1, AHF13384.1, AHF13385.1, AHF13386.1, AHF13995.1, AHF13390.1, AHF13391.1
Mixed, incl. TraG, P-loop domain, and Protein of unknown function DUF3408: AHF13087.1, AHF13088.1, AHF13090.1, AHF13091.1, AHF13092.1, AHF13093.1, AHF13094.1, AHF13095.1, AHF13097.1, AHF13098.1, AHF13099.1, AHF13101.1, AHF13102.1, AHF13371.1, AHF13372.1, AHF13374.1, AHF13375.1, AHF13376.1, AHF13378.1, AHF13380.1, AHF13381.1, AHF13382.1, AHF13383.1, AHF13384.1, AHF13385.1, AHF13386.1, AHF13995.1, AHF13390.1, AHF13391.1
Mixed, incl. TraG, P-loop domain, and YWFCY domain: AHF13087.1, AHF13088.1, AHF13090.1, AHF13091.1, AHF13092.1, AHF13093.1, AHF13094.1, AHF13095.1, AHF13101.1, AHF13102.1, AHF13371.1, AHF13372.1, AHF13374.1, AHF13375.1, AHF13376.1, AHF13378.1, AHF13380.1, AHF13381.1, AHF13382.1, AHF13995.1, AHF13390.1, AHF13391.1
Mixed, incl. TraG, P-loop domain, and YWFCY domain: AHF13371.1, AHF13372.1, AHF13374.1, AHF13375.1, AHF13376.1, AHF13378.1, AHF13380.1, AHF13381.1, AHF13382.1, AHF13995.1, AHF13390.1, AHF13391.1
Mixed, incl. Conjugative transposon, TraK, and Conjugative transposon, TraJ: AHF13371.1, AHF13372.1, AHF13374.1, AHF13375.1, AHF13376.1
Mixed, incl. YWFCY domain, and Conjugative transposon, TraK: AHF13087.1, AHF13088.1, AHF13090.1, AHF13091.1, AHF13092.1, AHF13093.1, AHF13094.1, AHF13095.1, AHF13101.1, AHF13102.1
Mixed, incl. Conjugative transposon, TraK, and Conjugative transposon, TraJ: AHF13087.1, AHF13088.1, AHF13090.1, AHF13091.1, AHF13092.1
Mixed, incl. Host cell, and Toprim-like: AHF13083.1, AHF13084.1, AHF13085.1, AHF13086.1, AHF13089.1
Mixed, incl. Host cell, and Conjugative transposon, TraO: AHF13367.1, AHF13368.1, AHF13369.1, AHF13370.1, AHF13373.1
Mixed, incl. Phage integrase SAM-like domain, and Helix-turn-helix domain, group 17: AHF11628.1, AHF13607.1, AHF11901.1, AHF11902.1, AHF11905.1, AHF11906.1, AHF11907.1, AHF11908.1, AHF11909.1, AHF11910.1, AHF11911.1, AHF11914.1, AHF12064.1, AHF12065.1, AHF12066.1, AHF12067.1, AHF12068.1, AHF12069.1, AHF12070.1, AHF12071.1, AHF12072.1, AHF12073.1, AHF12074.1, AHF12077.1, AHF12518.1, AHF13137.1, AHF13138.1, AHF13413.1, AHF13414.1, AHF14000.1, AHF13415.1, AHF13416.1
Phage integrase SAM-like domain, and Helix-turn-helix domain, group 17: AHF11628.1, AHF13607.1, AHF11901.1, AHF11902.1, AHF11905.1, AHF11906.1, AHF11907.1, AHF11908.1, AHF11909.1, AHF11910.1, AHF11911.1, AHF11914.1, AHF12064.1, AHF12065.1, AHF12066.1, AHF12067.1, AHF12077.1, AHF12518.1, AHF13137.1, AHF13138.1, AHF13413.1, AHF13414.1, AHF14000.1, AHF13415.1, AHF13416.1
Phage integrase SAM-like domain, and Helix-turn-helix domain, group 17: AHF11628.1, AHF13607.1, AHF11901.1, AHF11902.1, AHF11905.1, AHF11906.1, AHF11914.1, AHF12064.1, AHF12065.1, AHF12066.1, AHF12067.1, AHF12077.1, AHF12518.1, AHF13137.1, AHF13138.1, AHF13413.1, AHF13414.1, AHF14000.1, AHF13415.1, AHF13416.1
Mixed, incl. Arm, DNA-binding domain, and MerR HTH family regulatory protein: AHF13607.1, AHF11901.1, AHF11902.1, AHF11905.1, AHF11906.1, AHF11914.1, AHF12064.1, AHF12065.1, AHF12066.1, AHF12067.1, AHF13415.1, AHF13416.1
MerR HTH family regulatory protein, and Helix-turn-helix domain: AHF12064.1, AHF12065.1, AHF12066.1, AHF12067.1, AHF13415.1, AHF13416.1
Phage integrase SAM-like domain, and Outer membrane protein beta-barrel family: AHF11628.1, AHF12077.1, AHF12518.1, AHF13137.1, AHF13138.1
Mixed, incl. Bacterial mobilisation, and Endonuclease relaxase, MobA/VirD2: AHF11907.1, AHF11908.1, AHF11909.1, AHF11910.1, AHF11911.1
Mixed, incl. Bacterial mobilisation, and Endonuclease relaxase, MobA/VirD2: AHF12068.1, AHF12069.1, AHF12070.1, AHF12071.1, AHF12072.1
Mixed, incl. DNA topoisomerase III, and Protein of unknown function DUF3945: AHF13399.1, AHF13400.1, AHF13401.1, AHF13402.1, AHF13403.1, AHF13404.1
Reproduction, and Helix-turn-helix domain, group 17: AHF12242.1, AHF12243.1, AHF13133.1, AHF13134.1, AHF13135.1, AHF13136.1
Mixed, incl. Primosome complex, and DNA integration: AHF11659.1, AHF11660.1, AHF11661.1, AHF11855.1, AHF11856.1, AHF11859.1, AHF11860.1, AHF11861.1, AHF11863.1, AHF11864.1, AHF11940.1, AHF11941.1, AHF12055.1, AHF12056.1, AHF12059.1, AHF12080.1, AHF13670.1, AHF12083.1, AHF12471.1, AHF12519.1, AHF12520.1, AHF12521.1, AHF12522.1, AHF12523.1, AHF12524.1, AHF13823.1, AHF13861.1, AHF12813.1, AHF13864.1, AHF13865.1, AHF12897.1, AHF12898.1, AHF12899.1, AHF13317.1, AHF13318.1, AHF13321.1, AHF13324.1, AHF13325.1, AHF13336.1, AHF13394.1, AHF13395.1, AHF13397.1, AHF13398.1, AHF13430.1, AHF13431.1
Mixed, incl. Primosome complex, and DNA integration: AHF11855.1, AHF11856.1, AHF11859.1, AHF11860.1, AHF11861.1, AHF11863.1, AHF11864.1, AHF12055.1, AHF12056.1, AHF12059.1, AHF13670.1, AHF12083.1, AHF12519.1, AHF12520.1, AHF12521.1, AHF12522.1, AHF12523.1, AHF12524.1, AHF13317.1, AHF13318.1, AHF13321.1, AHF13324.1, AHF13325.1, AHF13336.1, AHF13394.1, AHF13395.1, AHF13397.1, AHF13398.1, AHF13430.1, AHF13431.1
Primosome complex, and DNA integration: AHF11855.1, AHF11856.1, AHF11859.1, AHF11860.1, AHF11861.1, AHF11863.1, AHF11864.1, AHF12055.1, AHF12056.1, AHF12059.1, AHF13670.1, AHF12083.1, AHF13317.1, AHF13318.1, AHF13321.1, AHF13324.1, AHF13325.1, AHF13336.1, AHF13430.1, AHF13431.1
Primosome complex, and DNA integration: AHF11855.1, AHF11856.1, AHF11859.1, AHF11860.1, AHF11861.1, AHF11863.1, AHF11864.1, AHF12055.1, AHF12056.1, AHF12059.1, AHF13670.1, AHF12083.1, AHF13317.1, AHF13318.1
Mixed, incl. AAA domain, and Plasmid recombination enzyme: AHF11855.1, AHF11856.1, AHF11859.1, AHF11860.1, AHF11861.1, AHF13670.1, AHF12083.1
Mixed, incl. Sub-family of tyrosine recombinases, and HUH conjugative element mobility domain: AHF12055.1, AHF12056.1, AHF12059.1, AHF13317.1, AHF13318.1
Mixed, incl. SinI-like, DNA-binding domain, and AAA domain: AHF13321.1, AHF13324.1, AHF13325.1, AHF13336.1, AHF13430.1, AHF13431.1
Mixed, incl. Chromosome condensation, and Domain of unknown function DUF6371: AHF12519.1, AHF12520.1, AHF12521.1, AHF12522.1, AHF12523.1, AHF12524.1
